EMBL GEMs Mycobacterium moriokaense CIP105393: Transport, Outer Membrane
Organism: Mycobacterium moriokaense CIP105393
10 reactions and 1 gene.
The model file names no subsystems; reactions are grouped by the subsystem or pathway that their identifiers have in BiGG, VMH, KEGG or MetaCyc, so a group may be only a fragment of its pathway.

reaction | equation | compartment | EC | gene rule | PMID
2DHGLCNtex: Ketogluconate transport via diffusion  extracellular to periplasm | 2-Dehydro-D-gluconate [extracellular space] ⇌ 2-Dehydro-D-gluconate [periplasm] | several | - | - | -
3_4DHBZt2: 3,4DHBZt2 | 3,4-Dihydroxybenzoate [extracellular space] ⇌ 3,4-Dihydroxybenzoate [periplasm] | several | - | - | -
3MBtex: 3-methylbutanoic acid transport via diffusion (extracellular to periplasm) | 3-Methylbutanoic acid [extracellular space] ⇌ 3-Methylbutanoic acid [periplasm] | several | - | - | -
3OXOADPt_ex: 3OXOADPt LPAREN ex RPAREN | 3-Oxoadipate [extracellular space] ⇌ 3-Oxoadipate [periplasm] | several | - | - | -
CHOLS_ex: CHOLS LPAREN ex RPAREN | Choline sulfate [extracellular space] ⇌ Choline sulfate [periplasm] | several | - | - | -
HDCEAtexi: Hexadecenoate transport via facilitated irreversible diffusion (extracellular to periplasm) | Hexadecenoate (n-C16:1) [extracellular space] → Hexadecenoate (n-C16:1) [periplasm] | several | - | - | -
HPAtex: 4-hydroxyphenylacetate transport via diffusion (extracellular to periplasm) | 4-Hydroxyphenylacetate [extracellular space] ⇌ 4-Hydroxyphenylacetate [periplasm] | several | - | WP_083150248.1 | -
PHEMEtiex: Protoheme transport irreversible out via diffusion (periplasm to extracellular) | Protoheme [periplasm] → Protoheme [extracellular space] | several | - | - | -
SALCHS4FEtonex: Salmochelin S4 Fe III transport via ton system extracellular | H+ [periplasm] + Salmochelin-S4-Fe-III [extracellular space] → H+ [cytosol] + Salmochelin-S4-Fe-III [periplasm] | several | - | - | -
TTDCEAtexi: Tetradecenoate transport via facilitated irreversible diffusion (extracellular to periplasm) | Tetradecenoate (n-C14:1) [extracellular space] → Tetradecenoate (n-C14:1) [periplasm] | several | - | - | -